Organism: Helicobacter fennelliae MRY12-0050. Proteins placed by automatic annotation (unreviewed entries).

Sub-pathway: glycine from L-serine
Step 1 of 1: glycine hydroxymethyltransferase (EC 2.1.2.1). Genes: glyA (HFN_2250, T1DVL2)
  (6R)-5,10-methylene-5,6,7,8-tetrahydrofolate + glycine + H2O = (6S)-5,6,7,8-tetrahydrofolate + L-serine [RHEA:15481]

Pathway: glycine biosynthesis (amino-acid biosynthesis) in Helicobacter fennelliae MRY12-0050.
